# RNA processing > ribonuclease activities > RNA-dependent RNase P complex > component RPP25/POP6 or RPP20/POP7

Organism: Brassica oleracea
Source: MapMan bin assignment (PLAZA 5.0)

Genes assigned to this bin (5):
BolC2t09354H, BolC5t30581H, BolC8t49638H, BolC7t42853H, BolC3t16530H

Identifier: 16.6.3.6
Parent bin: RNA processing > ribonuclease activities > RNA-dependent RNase P complex
